D-glycero-D-manno-heptose 7-phosphate biosynthesis in Hymenobacter rubripertinctus

Class: Carbohydrate biosynthesis. Proteins placed by automatic annotation (unreviewed entries).

Sub-pathway: D-glycero-alpha-D-manno-heptose 7-phosphate and D-glycero-beta-D-manno-heptose 7-phosphate from sedoheptulose 7-phosphate
Step 1 of 1: D-sedoheptulose-7-phosphate isomerase (EC 5.3.1.28). Genes: gmhA (D0T11_10415, A0A418QYM2)
  2 D-sedoheptulose 7-phosphate = D-glycero-alpha-D-manno-heptose 7-phosphate + D-glycero-beta-D-manno-heptose 7-phosphate [RHEA:27489]
